One subsystem of AGORA2 Lachnospiraceae nov ERR1022389, a genome-scale metabolic model of Lachnospiraceae nov ERR1022389, version 2.01: 11 reactions and 16 genes.
Reactions are grouped by the subsystem they have in other AGORA2 strains.

1. aldehyde dehydrogenase (aminoacetaldehyde, nad[c]), EC 1.2.1.3
   Aminoacetaldehyde + H2O + NAD+ <-> Glycine + 2 H+ + NADH  (cytoplasm)
   Genes: ERR1022389.contigs.RAST.CDS.980 or ERR1022389.contigs.RAST.CDS.4596

2. acetate kinase, EC 2.7.2.1
   Acetate + ATP <-> Acetyl phosphate + ADP  (cytoplasm)
   Genes: ERR1022389.contigs.RAST.CDS.267

3. phosphotransacetylase, EC 2.3.1.8
   Acetyl-CoA + phosphate <-> Acetyl phosphate + CoA  (cytoplasm)
   Genes: ERR1022389.contigs.RAST.CDS.266

4. Hydroxyacylglutathione Hydrolase, EC 3.1.2.6
   H2O + (R)-S-lactoylglutathionate(1-) -> Reduced glutathione + H+ + D-lactate  (cytoplasm)
   Genes: ERR1022389.contigs.RAST.CDS.3715 or ERR1022389.contigs.RAST.CDS.215

5. D-Lactate dehydrogenase irreversible, EC 1.1.2.4, 1.1.2.5
   2 Ferricytochrome c + D-lactate -> 2 Ferrocytochrome C + 2 H+ + Pyruvate  (cytoplasm)
   Genes: ERR1022389.contigs.RAST.CDS.600

6. D-Lactate Dehydrogenase, EC 1.1.1.28
   D-lactate + NAD+ <-> H+ + NADH + Pyruvate  (cytoplasm)
   Genes: ERR1022389.contigs.RAST.CDS.600

7. pyruvate formate lyase, EC 2.3.1.54
   CoA + Pyruvate -> Acetyl-CoA + Formate  (cytoplasm)
   Genes: ERR1022389.contigs.RAST.CDS.4763 or ERR1022389.contigs.RAST.CDS.934 or ERR1022389.contigs.RAST.CDS.935 or ERR1022389.contigs.RAST.CDS.4762

8. Acetyl-CoA:carbon-dioxide ligase (ADP-forming), EC 6.4.1.2
   Acetyl-CoA + Carboxybiotin-carboxyl-carrier protein -> Holocarboxylase (biotin covalent bound to Lys residue of apoC) + Malonyl-CoA  (cytoplasm)
   Genes: (ERR1022389.contigs.RAST.CDS.3941 or ERR1022389.contigs.RAST.CDS.2981) and (ERR1022389.contigs.RAST.CDS.582 or ERR1022389.contigs.RAST.CDS.3941)

9. D-lactate dehydrogenase, EC 1.1.2.4
   D-lactate + Ubiquinone-8 -> Pyruvate + Ubiquinol-8  (cytoplasm)
   Genes: ERR1022389.contigs.RAST.CDS.600

10. Malic Enzyme (NADP), EC 1.1.1.40
   L-malate + NADP+ -> CO2 + NADPH + Pyruvate  (cytoplasm)
   Genes: ERR1022389.contigs.RAST.CDS.1012

11. Methylglyoxal Synthase, EC 4.2.3.3
   Dihydroxyacetone phosphate -> methylglyoxal + phosphate  (cytoplasm)
   Genes: ERR1022389.contigs.RAST.CDS.3857

Genes: ERR1022389.contigs.RAST.CDS.980, ERR1022389.contigs.RAST.CDS.4596, ERR1022389.contigs.RAST.CDS.3941, ERR1022389.contigs.RAST.CDS.2981, ERR1022389.contigs.RAST.CDS.582, ERR1022389.contigs.RAST.CDS.267, ERR1022389.contigs.RAST.CDS.600, ERR1022389.contigs.RAST.CDS.3715, ERR1022389.contigs.RAST.CDS.215, ERR1022389.contigs.RAST.CDS.1012, ERR1022389.contigs.RAST.CDS.3857, ERR1022389.contigs.RAST.CDS.4763, ERR1022389.contigs.RAST.CDS.934, ERR1022389.contigs.RAST.CDS.935, ERR1022389.contigs.RAST.CDS.4762, ERR1022389.contigs.RAST.CDS.266

Subsystem: Pyruvate metabolism